Acetyl-CoA biosynthesis in Rubripirellula lacrimiformis

Class: Metabolic intermediate biosynthesis. Proteins placed by automatic annotation (unreviewed entries).

Sub-pathway: acetyl-CoA from acetate
Step 1 of 2: acetate kinase (EC 2.7.2.1). Genes: ackA_1 (K227x_05180, A0A517N4S9), ackA_2 (K227x_16020, A0A517N7Y3)
  acetate + ATP = acetyl phosphate + ADP [RHEA:11352]
